A KEGG organism pathway
Organism: Tunturiibacter gelidiferens (Prokaryotes > Bacteria > Acidobacteriota > Tunturiibacter)
Genes are placed on KEGG's reference pathway by orthology. The organism may not use every step.
Only part of this genome's gene assignments is listed here.

[Reactions]
Homogentisate => 4-Maleylacetoacetate. Homogentisate + Oxygen <=> 4-Maleylacetoacetate (R02519, EC 1.13.11.5). Catalysed by homogentisate 1,2-dioxygenase: hmgA (RBB81_20590).
4-Fumarylacetoacetate => Acetoacetate + Fumarate. Acetoacetate + Fumarate <=> 4-Fumarylacetoacetate + H2O (R01364, EC 3.7.1.2). Catalysed by fumarylacetoacetase: fahA (RBB81_21850).
3,4-Dihydroxyphenylethyleneglycol <=> 3,4-Dihydroxymandelaldehyde. 3,4-Dihydroxyphenylethyleneglycol + NAD+ <=> 3,4-Dihydroxymandelaldehyde + NADH + H+ (R04880, EC 1.1.1.1). Catalysed by alcohol dehydrogenase, propanol-preferring: RBB81_05675.

Name of this pathway: Tyrosine metabolism - Tunturiibacter gelidiferens
KEGG pathway tgi00350
Class: Metabolism > Amino acid metabolism
